Galactose metabolism in Thermosipho africanus TCF52B
Subsystem of EMBL GEMs Thermosipho africanus TCF52B, a genome-scale metabolic model of Thermosipho africanus TCF52B. It holds 3 reactions and 2 genes.
The model file names no subsystems; reactions are grouped by the subsystem or pathway that their identifiers have in BiGG, VMH, KEGG or MetaCyc, so a group may be only a fragment of its pathway.

1. Galactose 1 phosphate uridylyltransferase (GALT), EC 2.7.7.64
   Alpha-D-Galactose 1-phosphate + H+ + UTP ⇌ Diphosphate + UDPgalactose  (cytosol)
   Genes: WP_004102323.1 or WP_012579477.1

2. Beta-glucuronidase (tryptophanyl) (GLCAASE3)
   H2O + Tryptophanyl-beta-D-glucuronide → D-Glucuronate + H+ + L-Tryptophan  (cytosol)

3. Glucuronosyltransferase (tryptophanyl) (GLCURT)
   L-Tryptophan + UDP-D-glucuronate ⇌ UDP + Tryptophanyl-beta-D-glucuronide  (cytosol)